Chorismate biosynthesis in Salicibibacter cibi

Class: Metabolic intermediate biosynthesis. Proteins placed by automatic annotation (unreviewed entries).

Sub-pathway: chorismate from D-erythrose 4-phosphate and phosphoenolpyruvate
Step 2 of 7: 3-dehydroquinate synthase (EC 4.2.3.4). Genes: aroB (HUG20_08185, A0A7T6ZAI8)
  7-phospho-2-dehydro-3-deoxy-D-arabino-heptonate = 3-dehydroquinate + phosphate [RHEA:21968]
Step 3 of 7: 3-dehydroquinate dehydratase (EC 4.2.1.10). Genes: aroD (HUG20_18550, A0A7T6ZEP2)
  3-dehydroquinate = 3-dehydroshikimate + H2O [RHEA:21096]
Step 4 of 7: shikimate dehydrogenase (NADP(+)) (EC 1.1.1.25). Genes: aroE (HUG20_07020, A0A7T7CF18)
  shikimate + NADP(+) = 3-dehydroshikimate + NADPH + H(+) [RHEA:17737]
Step 5 of 7: shikimate kinase (EC 2.7.1.71). Genes: aroK (HUG20_18555, A0A7T7CHF2)
  shikimate + ATP = 3-phosphoshikimate + ADP + H(+) [RHEA:13121]
Step 6 of 7: 3-phosphoshikimate 1-carboxyvinyltransferase (EC 2.5.1.19). Genes: aroA (HUG20_08235, A0A7T6ZAE5)
  3-phosphoshikimate + phosphoenolpyruvate = 5-O-(1-carboxyvinyl)-3-phosphoshikimate + phosphate [RHEA:21256]
Step 7 of 7: chorismate synthase (EC 4.2.3.5). Genes: aroC (HUG20_08180, A0A7T7CF85)
  5-O-(1-carboxyvinyl)-3-phosphoshikimate = chorismate + phosphate [RHEA:21020]
